Protoheme biosynthesis in Saccharomonospora viridis DSM 43017

Class: Porphyrin-containing compound metabolism. Proteins placed by automatic annotation (unreviewed entries).

Member: coproporphyrinogen III oxidase (coproporphyrin-forming) (EC 1.3.3.15). Genes: Svir_24080 (C7MYI6)
  coproporphyrinogen III + 3 O2 = coproporphyrin III + 3 H2O2 [RHEA:43436]
Member: coproporphyrin ferrochelatase (EC 4.99.1.9). Genes: cpfC (Svir_22320, C7MWY6)
  Fe-coproporphyrin III + 2 H(+) = coproporphyrin III + Fe(2+) [RHEA:49572]
